A KEGG organism pathway
Organism: Curtobacterium poinsettiae (Prokaryotes > Bacteria > Actinomycetota > Curtobacterium)
Projected from a reference pathway through KEGG orthologs, so not all of it need apply to this organism.
Only part of this genome's gene assignments is listed here.

Reactions
* L-Methionine => S-Adenosyl-L-methionine. Orthophosphate + Diphosphate + S-Adenosyl-L-methionine <=> ATP + L-Methionine + H2O (R00177, EC 2.5.1.6). Catalysed by S-adenosylmethionine synthetase: metK (N8D78_12115).
* Tetrahydrofolate <=> 5,10-Methylenetetrahydrofolate. [Protein]-S8-aminomethyldihydrolipoyllysine + Tetrahydrofolate <=> Dihydrolipoylprotein + 5,10-Methylenetetrahydrofolate + Ammonia (R04125, EC 2.1.2.10). Catalysed by glycine cleavage system T protein (aminomethyltransferase): gcvT (N8D78_06665).
* 5,10-Methenyltetrahydrofolate => Folinic acid. Folinic acid <=> 5,10-Methenyltetrahydrofolate + H2O (R02300, EC 2.1.2.10). Catalysed by glycine cleavage system T protein (aminomethyltransferase): gcvT.
* 10-Formyltetrahydrofolate => Tetrahydrofolate. 10-Formyltetrahydrofolate + H2O <=> Formate + Tetrahydrofolate (R00944, EC 3.5.1.10). Catalysed by formyltetrahydrofolate deformylase: purU (N8D78_00765).
* 10-Formyltetrahydrofolate <=> Tetrahydrofolate. 10-Formyltetrahydrofolate + 1-(5'-Phosphoribosyl)-5-amino-4-imidazolecarboxamide <=> Tetrahydrofolate + 1-(5'-Phosphoribosyl)-5-formamido-4-imidazolecarboxamide (R04560, EC 2.1.2.3). Catalysed by phosphoribosylaminoimidazolecarboxamide formyltransferase / IMP cyclohydrolase: purH (N8D78_00945).

Other genes on the map
* lpdA (N8D78_10530): dihydrolipoyl dehydrogenase [K00382; EC 1.8.1.4]

Name of this pathway: One carbon pool by folate - Curtobacterium poinsettiae
KEGG pathway cpon00670
Class: Metabolism > Metabolism of cofactors and vitamins
